One subsystem of EMBL GEMs Streptomyces acidiscabies 84 104, a genome-scale metabolic model of Streptomyces acidiscabies 84 104: 4 reactions and 5 genes.
The model file names no subsystems; reactions are grouped by the subsystem or pathway that their identifiers have in BiGG, VMH, KEGG or MetaCyc, so a group may be only a fragment of its pathway.

1. Adenylate kinase (Inorganic triphosphate), EC 2.7.4.3
   AMP + Inorganic triphosphate ⇌ ADP + Diphosphate  (cytosol)
   Genes: ACSCB5_RS12895 [WP_010354222_1]

2. CMP deaminase, EC 3.5.4.12
   CMP + H+ + H2O → Ammonium + UMP  (cytosol)
   Genes: ACSCB5_RS32210 [WP_010359949_1]

3. CTP synthase  NH3, EC 6.3.4.2
   ATP + Ammonium + UTP → ADP + CTP + 2 H+ + Phosphate  (cytosol)
   Genes: pyrG [WP_010354428_1] or ACSCB5_RS04980 [WP_010360991_1]

4. 5-Methylcytosine aminohydrolase, EC 3.5.4.1
   H+ + H2O + 5-Methylcytosine ⇌ Ammonium + Thymine  (cytosol)
   Genes: tadA [WP_010352273_1]

Subsystem: Nucleotide Metabolism